L-valine biosynthesis in Aureliella helgolandensis

Class: Amino-acid biosynthesis. Proteins placed by automatic annotation (unreviewed entries).

Sub-pathway: L-valine from pyruvate
Step 1 of 4: acetolactate synthase (EC 2.2.1.6). Genes: ilvB1 (Q31a_26780, A0A518G713), ilvH (Q31a_44820, A0A518GC47)
  2 pyruvate + H(+) = (2S)-2-acetolactate + CO2 [RHEA:25249]
Step 2 of 4: ketol-acid reductoisomerase (NADP(+)) (EC 1.1.1.86); ketol-acid reductoisomerase [NAD(P)(+)] (EC 1.1.1.383). Genes: ilvC (Q31a_44830, A0A518GBV8)
  (2R)-2,3-dihydroxy-3-methylbutanoate + NADP(+) = (2S)-2-acetolactate + NADPH + H(+) [RHEA:22068]
  (2R,3R)-2,3-dihydroxy-3-methylpentanoate + NADP(+) = (S)-2-ethyl-2-hydroxy-3-oxobutanoate + NADPH + H(+) [RHEA:13493]
Step 3 of 4: dihydroxy-acid dehydratase (EC 4.2.1.9). Genes: ilvD_2 (Q31a_15870, A0A518G418)
  (2R)-2,3-dihydroxy-3-methylbutanoate = 3-methyl-2-oxobutanoate + H2O [RHEA:24809]
  (2R,3R)-2,3-dihydroxy-3-methylpentanoate = (S)-3-methyl-2-oxopentanoate + H2O [RHEA:27694]
Step 4 of 4: branched-chain-amino-acid transaminase (EC 2.6.1.42). Genes: ilvE_2 (Q31a_45390, A0A518GC92)
  L-valine + 2-oxoglutarate = 3-methyl-2-oxobutanoate + L-glutamate [RHEA:24813]
  L-isoleucine + 2-oxoglutarate = (S)-3-methyl-2-oxopentanoate + L-glutamate [RHEA:24801]
  L-leucine + 2-oxoglutarate = 4-methyl-2-oxopentanoate + L-glutamate [RHEA:18321]
